Citrate cycle (TCA cycle) - Fuscovulum ytuae
KEGG pathway fyt00020
Organism: Fuscovulum ytuae (Prokaryotes > Bacteria > Alphaproteobacteria > Fuscovulum)
The steps and any description are KEGG's general ones. This genome's genes are matched to them by orthology.
Class: Metabolism > Carbohydrate metabolism

The citrate cycle (TCA cycle, Krebs cycle) is an important aerobic pathway for the final steps of the oxidation of carbohydrates and fatty acids. The cycle starts with acetyl-CoA, the activated form of acetate, derived from glycolysis and pyruvate oxidation for carbohydrates and from beta oxidation of fatty acids. The two-carbon acetyl group in acetyl-CoA is transferred to the four-carbon compound of oxaloacetate to form the six-carbon compound of citrate. In a series of reactions two carbons in citrate are oxidized to CO2 and the reaction pathway supplies NADH for use in the oxidative phosphorylation and other metabolic processes. The pathway also supplies important precursor metabolites including 2-oxoglutarate. At the end of the cycle the remaining four-carbon part is transformed back to oxaloacetate. According to the genome sequence data, many organisms seem to lack genes for the full cycle, but contain genes for specific segments.

## Citrate cycle (TCA cycle, Krebs cycle) (module M00009, complete in this genome)
1) Acetyl-CoA + Oxaloacetate <=> Citrate. Citrate + CoA <=> Acetyl-CoA + H2O + Oxaloacetate (R00351, EC 2.3.3.1). Catalysed by citrate synthase: gltA (QF092_05385).
2) Citrate <=> Isocitrate. Citrate <=> cis-Aconitate + H2O (R01325, EC 4.2.1.3). Catalysed by aconitate hydratase: acnA (QF092_04695). Then: Isocitrate <=> cis-Aconitate + H2O (R01900, EC 4.2.1.3). Catalysed by aconitate hydratase: acnA. Alternatively: Citrate <=> Isocitrate (R01324, EC 4.2.1.3). Catalysed by aconitate hydratase: acnA.
3) Isocitrate => 2-Oxoglutarate. Isocitrate + NADP+ <=> Oxalosuccinate + NADPH + H+ (R01899, EC 1.1.1.42). Catalysed by isocitrate dehydrogenase: QF092_03940. Then: Oxalosuccinate <=> 2-Oxoglutarate + CO2 (R00268, EC 1.1.1.42). Catalysed by isocitrate dehydrogenase: QF092_03940. Alternatively: Isocitrate + NADP+ <=> 2-Oxoglutarate + CO2 + NADPH + H+ (R00267, EC 1.1.1.42). Catalysed by isocitrate dehydrogenase: QF092_03940.
4) 2-Oxoglutarate + Enzyme N6-(lipoyl)lysine => [Dihydrolipoyllysine-residue succinyltransferase] S-succinyldihydrolipoyllysine. 2-Oxoglutarate + Thiamin diphosphate <=> 3-Carboxy-1-hydroxypropyl-ThPP + CO2 (R00621, EC 1.2.4.2). Catalysed by 2-oxoglutarate dehydrogenase E1 component: QF092_08960. Then: 3-Carboxy-1-hydroxypropyl-ThPP + Enzyme N6-(lipoyl)lysine <=> [Dihydrolipoyllysine-residue succinyltransferase] S-succinyldihydrolipoyllysine + Thiamin diphosphate (R03316, EC 1.2.4.2). Catalysed by 2-oxoglutarate dehydrogenase E1 component: QF092_08960. Alternatively: 2-Oxoglutarate + Enzyme N6-(lipoyl)lysine <=> [Dihydrolipoyllysine-residue succinyltransferase] S-succinyldihydrolipoyllysine + CO2 (R01700, EC 1.2.4.2). Catalysed by 2-oxoglutarate dehydrogenase E1 component: QF092_08960.
5) [Dihydrolipoyllysine-residue succinyltransferase] S-succinyldihydrolipoyllysine <=> Succinyl-CoA + Enzyme N6-(dihydrolipoyl)lysine. Succinyl-CoA + Enzyme N6-(dihydrolipoyl)lysine <=> CoA + [Dihydrolipoyllysine-residue succinyltransferase] S-succinyldihydrolipoyllysine (R02570, EC 2.3.1.61). Catalysed by 2-oxoglutarate dehydrogenase E2 component (dihydrolipoamide succinyltransferase): odhB (QF092_08965).
6) Enzyme N6-(dihydrolipoyl)lysine <=> Enzyme N6-(lipoyl)lysine. Enzyme N6-(dihydrolipoyl)lysine + NAD+ <=> Enzyme N6-(lipoyl)lysine + NADH + H+ (R07618, EC 1.8.1.4). Catalysed by dihydrolipoyl dehydrogenase: lpdA (QF092_03490), lpdA (QF092_08975).
7) Succinyl-CoA <=> Succinate. ATP + Succinate + CoA <=> ADP + Orthophosphate + Succinyl-CoA (R00405, EC 6.2.1.5). Catalysed by succinyl-CoA synthetase alpha subunit: sucD (QF092_08950); succinyl-CoA synthetase beta subunit: sucC (QF092_08945).
8) Succinate <=> Fumarate. Quinone + Succinate <=> Hydroquinone + Fumarate (R02164, EC 1.3.5.1). Catalysed by succinate dehydrogenase flavoprotein subunit: sdhA (QF092_08880); succinate dehydrogenase iron-sulfur subunit: QF092_08865; succinate dehydrogenase cytochrome b subunit: sdhC (QF092_08890); succinate dehydrogenase membrane anchor subunit: sdhD (QF092_08885).
9) Fumarate <=> (S)-Malate. (S)-Malate <=> Fumarate + H2O (R01082, EC 4.2.1.2). Catalysed by fumarate hydratase, class II: fumC (QF092_01160).
10) (S)-Malate <=> Oxaloacetate. (S)-Malate + NAD+ <=> Oxaloacetate + NADH + H+ (R00342, EC 1.1.1.37). Catalysed by malate dehydrogenase: mdh (QF092_08925).

## Pyruvate oxidation, pyruvate => acetyl-CoA (module M00307, complete in this genome)
1) Pyruvate + Thiamin diphosphate => 2-(alpha-Hydroxyethyl)thiamine diphosphate. Pyruvate + Thiamin diphosphate <=> 2-(alpha-Hydroxyethyl)thiamine diphosphate + CO2 (R00014, EC 1.2.4.1). Catalysed by pyruvate dehydrogenase E1 component subunit alpha: pdhA (QF092_04525); pyruvate dehydrogenase E1 component subunit beta: QF092_04530.
2) 2-(alpha-Hydroxyethyl)thiamine diphosphate + Enzyme N6-(lipoyl)lysine <=> [Dihydrolipoyllysine-residue acetyltransferase] S-acetyldihydrolipoyllysine + Thiamin diphosphate (R03270, EC 1.2.4.1). Catalysed by pyruvate dehydrogenase E1 component subunit alpha: pdhA; pyruvate dehydrogenase E1 component subunit beta: QF092_04530.
3) [Dihydrolipoyllysine-residue acetyltransferase] S-acetyldihydrolipoyllysine <=> Acetyl-CoA + Enzyme N6-(dihydrolipoyl)lysine. Acetyl-CoA + Enzyme N6-(dihydrolipoyl)lysine <=> CoA + [Dihydrolipoyllysine-residue acetyltransferase] S-acetyldihydrolipoyllysine (R02569, EC 2.3.1.12). Catalysed by pyruvate dehydrogenase E2 component (dihydrolipoyllysine-residue acetyltransferase): QF092_04535.
  Alternative to steps 1-3: Pyruvate => Acetyl-CoA. Pyruvate + CoA + NAD+ <=> Acetyl-CoA + CO2 + NADH + H+ (R00209, EC 1.2.1.104). Catalysed by pyruvate dehydrogenase E1 component subunit alpha: pdhA; pyruvate dehydrogenase E1 component subunit beta: QF092_04530; dihydrolipoyl dehydrogenase: lpdA; pyruvate dehydrogenase E2 component (dihydrolipoyllysine-residue acetyltransferase): QF092_04535.
4) Enzyme N6-(dihydrolipoyl)lysine <=> Enzyme N6-(lipoyl)lysine. Reaction R07618 (lpdA), as in step 6 of module M00009.

## Further reactions
  Oxaloacetate => Phosphoenolpyruvate. ATP + Oxaloacetate <=> ADP + Phosphoenolpyruvate + CO2 (R00341, EC 4.1.1.49). Catalysed by phosphoenolpyruvate carboxykinase (ATP): QF092_15430.
  Pyruvate => Oxaloacetate. ATP + Pyruvate + HCO3- <=> ADP + Orthophosphate + Oxaloacetate (R00344, EC 6.4.1.1). Catalysed by pyruvate carboxylase: QF092_07750.

## Compounds on the reference map, across all species
Pyruvate; Acetyl-CoA; 2-Oxoglutarate; Oxaloacetate; Succinate; Thiamin diphosphate; Phosphoenolpyruvate; Succinyl-CoA; Fumarate; (S)-Malate; Citrate; Isocitrate; cis-Aconitate; 2-(alpha-Hydroxyethyl)thiamine diphosphate; Oxalosuccinate; 3-Carboxy-1-hydroxypropyl-ThPP; Enzyme N6-(lipoyl)lysine; Enzyme N6-(dihydrolipoyl)lysine; [Dihydrolipoyllysine-residue succinyltransferase] S-succinyldihydrolipoyllysine; [Dihydrolipoyllysine-residue acetyltransferase] S-acetyldihydrolipoyllysine

## Modules complete in this genome
  Citrate cycle, first carbon oxidation, oxaloacetate => 2-oxoglutarate (M00010)
  Citrate cycle, second carbon oxidation, 2-oxoglutarate => oxaloacetate (M00011)
  Gluconeogenesis, oxaloacetate => fructose-6P (M00003)
  Citrate cycle (TCA cycle, Krebs cycle) (M00009)
  Pyruvate oxidation, pyruvate => acetyl-CoA (M00307)

## Related pathways
  Glycolysis / Gluconeogenesis; Ascorbate and aldarate metabolism; Fatty acid biosynthesis; Fatty acid degradation; Oxidative phosphorylation; Arginine biosynthesis; Alanine, aspartate and glutamate metabolism; Valine, leucine and isoleucine degradation; Tyrosine metabolism; D-Amino acid metabolism; Glyoxylate and dicarboxylate metabolism
